DNA replication in Mesembrinibis cayennensis

Class: Genetic information processing. Proteins placed by automatic annotation (unreviewed entries).

Member: ribonucleoside-diphosphate reductase (EC 1.17.4.1). Genes: Rrm1_1 (MESCAY_R10047, A0A7L0P3F2)
  a 2'-deoxyribonucleoside 5'-diphosphate + [thioredoxin]-disulfide + H2O = a ribonucleoside 5'-diphosphate + [thioredoxin]-dithiol [RHEA:23252]
